L-valine biosynthesis in Marinitenerispora sediminis

Class: Amino-acid biosynthesis. Proteins placed by automatic annotation (unreviewed entries).

Sub-pathway: L-valine from pyruvate
Step 1 of 4: acetolactate synthase (EC 2.2.1.6). Genes: DEF24_14140 (A0A368T487), DEF24_14145 (A0A368T4J3)
  2 pyruvate + H(+) = (2S)-2-acetolactate + CO2 [RHEA:25249]
Step 2 of 4: ketol-acid reductoisomerase (NADP(+)) (EC 1.1.1.86); ketol-acid reductoisomerase [NAD(P)(+)] (EC 1.1.1.383). Genes: ilvC (DEF24_14135, A0A368T4B6)
  (2R)-2,3-dihydroxy-3-methylbutanoate + NADP(+) = (2S)-2-acetolactate + NADPH + H(+) [RHEA:22068]
  (2R,3R)-2,3-dihydroxy-3-methylpentanoate + NADP(+) = (S)-2-ethyl-2-hydroxy-3-oxobutanoate + NADPH + H(+) [RHEA:13493]
Step 3 of 4: dihydroxy-acid dehydratase (EC 4.2.1.9). Genes: ilvD (DEF24_04155, A0A368TCX0)
  (2R,3R)-2,3-dihydroxy-3-methylpentanoate = (S)-3-methyl-2-oxopentanoate + H2O [RHEA:27694]
  (2R)-2,3-dihydroxy-3-methylbutanoate = 3-methyl-2-oxobutanoate + H2O [RHEA:24809]
Step 4 of 4: branched-chain-amino-acid transaminase (EC 2.6.1.42). Genes: DEF24_14120 (A0A368T475)
  L-valine + 2-oxoglutarate = 3-methyl-2-oxobutanoate + L-glutamate [RHEA:24813]
  L-isoleucine + 2-oxoglutarate = (S)-3-methyl-2-oxopentanoate + L-glutamate [RHEA:24801]
  L-leucine + 2-oxoglutarate = 4-methyl-2-oxopentanoate + L-glutamate [RHEA:18321]
